A KEGG organism pathway
Organism: Pullulanibacillus sp. KACC 23026 (Prokaryotes > Bacteria > Bacilli > Pullulanibacillus)
The steps and any description are KEGG's general ones. This genome's genes are matched to them by orthology.

[Reactions]
- 5-Aminopentanoate <=> 5-Oxopentanoate. 5-Aminopentanoate + 2-Oxoglutarate <=> 5-Oxopentanoate + L-Glutamate (R02274, EC 2.6.1.48). Catalysed by 4-aminobutyrate aminotransferase / (S)-3-amino-2-methylpropionate transaminase / 5-aminovalerate transaminase: gabT (PU629_13195).
- 5-Oxopentanoate <=> Glutarate. 5-Oxopentanoate + NAD+ + H2O <=> Glutarate + NADH + H+ (R02401, EC 1.2.1.20). Catalysed by succinate-semialdehyde dehydrogenase / glutarate-semialdehyde dehydrogenase: PU629_13200, PU629_17795.
- Acetoacetyl-CoA => Acetyl-CoA. 2 Acetyl-CoA <=> CoA + Acetoacetyl-CoA (R00238, EC 2.3.1.9). Catalysed by acetyl-CoA C-acetyltransferase: PU629_01615, PU629_03375, PU629_08345.
- [Dihydrolipoyllysine-residue succinyltransferase] S-glutaryldihydrolipoyllysine => Glutaryl-CoA. Glutaryl-CoA + Enzyme N6-(dihydrolipoyl)lysine <=> CoA + [Dihydrolipoyllysine-residue succinyltransferase] S-glutaryldihydrolipoyllysine (R02571, EC 2.3.1.61). Catalysed by 2-oxoglutarate dehydrogenase E2 component (dihydrolipoamide succinyltransferase): odhB (PU629_07010).
- Enzyme N6-(dihydrolipoyl)lysine => Enzyme N6-(lipoyl)lysine. Enzyme N6-(dihydrolipoyl)lysine + NAD+ <=> Enzyme N6-(lipoyl)lysine + NADH + H+ (R07618, EC 1.8.1.4). Catalysed by dihydrolipoyl dehydrogenase: lpdA (PU629_08225), lpdA (PU629_11245), lpdA (PU629_16615).
- D-Lysine <=> 6-Amino-2-oxohexanoate. D-Lysine + 2-Oxo acid <=> 6-Amino-2-oxohexanoate + D-Amino acid (R02851, EC 2.6.1.21). Catalysed by D-alanine transaminase: dat (PU629_11860).
- 4-Trimethylammoniobutanal => 4-Trimethylammoniobutanoate. 4-Trimethylammoniobutanal + NAD+ + H2O <=> 4-Trimethylammoniobutanoate + NADH + H+ (R03283, EC 1.2.1.3). Catalysed by aldehyde dehydrogenase (NAD+): PU629_00945, PU629_01960.

The pathway described above: Lysine degradation - Pullulanibacillus sp. KACC 23026
KEGG pathway puk00310
Class: Metabolism > Amino acid metabolism
